Pathway: Base excision repair - Bacillus rugosus
KEGG pathway bry03410
Organism: Bacillus rugosus (Prokaryotes > Bacteria > Bacilli > Bacillus)
Projected from a reference pathway through KEGG orthologs, so not all of it need apply to this organism.
Class: Genetic Information Processing > Replication and repair

[Genes]
nth (M0696_11030): endonuclease III [K10773; EC 3.2.2.-, 4.2.99.18]
M0696_19285: uracil-DNA glycosylase [K03648; EC 3.2.2.27]
mutY (M0696_04825): A/G-specific adenine glycosylase [K03575; EC 3.2.2.31]
M0696_19675: DNA-3-methyladenine glycosylase [K03652; EC 3.2.2.21]
mutM (M0696_14565): DNA-formamidopyrimidine glycosylase [K10563; EC 3.2.2.23, 4.2.99.18]
M0696_04510: DNA-3-methyladenine glycosylase [K01247; EC 3.2.2.21]
xth (M0696_20900): exodeoxyribonuclease III [K01142; EC 3.1.11.2]
M0696_12475: deoxyribonuclease IV [K01151; EC 3.1.21.2]
polA (M0696_14570): DNA polymerase I [K02335; EC 2.7.7.7]
recJ (M0696_13790): single-stranded-DNA-specific exonuclease RecJ [K07462; EC 3.1.-.-]
ligA (M0696_03705): NAD-dependent DNA ligase LigA [K01972; EC 6.5.1.2]
